Transport, extracellular in Helcococcus kunzii ATCC 51366
Subsystem of EMBL GEMs Helcococcus kunzii ATCC 51366, a genome-scale metabolic model of Helcococcus kunzii ATCC 51366. It holds 34 reactions and 12 genes.
The model file names no subsystems; reactions are grouped by the subsystem or pathway that their identifiers have in BiGG, VMH, KEGG or MetaCyc, so a group may be only a fragment of its pathway.

reaction | equation | compartment | EC | gene rule | PMID
ACALDt: Acetaldehyde reversible transport | Acetaldehyde [extracellular space] ⇌ Acetaldehyde [cytosol] | several | - | none (spontaneous) | -
ACMANApts: N-acetyl-D-mannosamine transport via PTS | Phosphoenolpyruvate [cytosol] + N-Acetyl-D-mannosamine [extracellular space] → N-Acetyl-D-mannosamine 6-phosphate [cytosol] + Pyruvate [cytosol] | several | - | ptsP [WP_005398271_1] and HMPREF9709_RS04855 [WP_005398405_1] and HMPREF9709_RS08145 [WP_005399136_1] and WP_040463916.1 and WP_040464030.1 | -
ACNAMt2: N-acetylneuraminate proton symport | N-Acetylneuraminate [extracellular space] + H+ [extracellular space] → N-Acetylneuraminate [cytosol] + H+ [cytosol] | several | - | - | -
ARGt5r: ARGtiDF | L-Arginine [extracellular space] ⇌ L-Arginine [cytosol] | several | - | HMPREF9709_RS03590 [WP_005398004_1] | -
BUTt2r: Butyrate transport via proton symport, reversible | Butyrate (n-C4:0) [extracellular space] + H+ [extracellular space] ⇌ Butyrate (n-C4:0) [cytosol] + H+ [cytosol] | several | - | - | -
BZt: Benzoate transport (diffusion) | Benzoate [extracellular space] ⇌ Benzoate [cytosol] | several | - | none (spontaneous) | -
CHLt2: Choline transport via proton symport | Choline [extracellular space] + H+ [extracellular space] ⇌ Choline [cytosol] + H+ [cytosol] | several | - | - | -
CO2t: CO2 transporter via diffusion | CO2 [extracellular space] ⇌ CO2 [cytosol] | several | - | none (spontaneous) | -
CRNt7: Carnitine/butyrobetaine antiporter | Gamma-butyrobetaine [cytosol] + L-Carnitine [extracellular space] → L-Carnitine [cytosol] + Gamma-butyrobetaine [extracellular space] | several | - | - | -
DAPabc: M-diaminopimelic acid ABC transport | ATP [cytosol] + H2O [cytosol] + Meso-2,6-Diaminoheptanedioate [extracellular space] → Meso-2,6-Diaminoheptanedioate [cytosol] + ADP [cytosol] + H+ [cytosol] + Phosphate [cytosol] | several | - | - | -
D_LACt2: D lactate transport via proton symport | H+ [extracellular space] + D-Lactate [extracellular space] ⇌ H+ [cytosol] + D-Lactate [cytosol] | several | - | - | -
DRIBabc: Deoxyribose transport via ABC system | ATP [cytosol] + H2O [cytosol] + Deoxyribose [extracellular space] → ADP [cytosol] + H+ [cytosol] + Phosphate [cytosol] + Deoxyribose [cytosol] | several | - | - | -
ETHAt: Ethanolamine transport via diffusion  extracellular | Ethanolamine [extracellular space] ⇌ Ethanolamine [cytosol] | several | - | - | -
FRUpts2: Fructose transport via PEP:Pyr PTS (f6p generating) | Phosphoenolpyruvate [cytosol] + D-Fructose [extracellular space] → D-Fructose 6-phosphate [cytosol] + Pyruvate [cytosol] | several | - | ptsP [WP_005398271_1] and HMPREF9709_RS04855 [WP_005398405_1] and HMPREF9709_RS08145 [WP_005399136_1] and WP_040463916.1 and WP_040464030.1 | -
GUAt2r: Guanine reversible transport via proton symport | Guanine [extracellular space] + H+ [extracellular space] → Guanine [cytosol] + H+ [cytosol] | several | - | HMPREF9709_RS08405 [WP_005399187_1] | -
H2Ot: H2O transport via diffusion | H2O [extracellular space] ⇌ H2O [cytosol] | several | - | none (spontaneous) | -
H2St | Hydrogen sulfide [extracellular space] ⇌ Hydrogen sulfide [cytosol] | several | - | none (spontaneous) | -
HXANt2r: Hypoxanthine reversible transport via proton symport | H+ [extracellular space] + Hypoxanthine [extracellular space] → H+ [cytosol] + Hypoxanthine [cytosol] | several | - | HMPREF9709_RS08405 [WP_005399187_1] | -
HYXNt: Hypoxanthine transport | Hypoxanthine [extracellular space] ⇌ Hypoxanthine [cytosol] | several | - | - | -
INDOLEt2r: Indole transport via proton symport, reversible | H+ [extracellular space] + Indole [extracellular space] ⇌ H+ [cytosol] + Indole [cytosol] | several | - | - | -
Kt2r: Potassium reversible transport  via proton symport | H+ [extracellular space] + Potassium [extracellular space] → H+ [cytosol] + Potassium [cytosol] | several | - | HMPREF9709_RS02625 [WP_005397674_1] or HMPREF9709_RS04945 [WP_005398431_1] | -
LCTSt: Lactose transport via proton symport | H+ [extracellular space] + Lactose [extracellular space] ⇌ H+ [cytosol] + Lactose [cytosol] | several | - | - | -
LYSt5r: LYStiDF | L-Lysine [extracellular space] ⇌ L-Lysine [cytosol] | several | - | HMPREF9709_RS03590 [WP_005398004_1] | -
NAt3_1: Sodium proton antiporter  HNA is 11 | Sodium [cytosol] + H+ [extracellular space] → H+ [cytosol] + Sodium [extracellular space] | several | - | HMPREF9709_RS05205 [WP_005398502_1] or HMPREF9709_RS07570 [WP_005399017_1] | -
NH4t: Ammonia reversible transport | Ammonium [extracellular space] ⇌ Ammonium [cytosol] | several | - | none (spontaneous) | -
O2t: O2 transport  diffusion | O2 [extracellular space] ⇌ O2 [cytosol] | several | - | none (spontaneous) | -
PNTOt2: Pantothenate reversible transport via proton symport | H+ [extracellular space] + (R)-Pantothenate [extracellular space] ⇌ H+ [cytosol] + (R)-Pantothenate [cytosol] | several | - | - | -
SPMDt3: Spermidine transport out via proton antiport | Spermidine [cytosol] + H+ [extracellular space] → H+ [cytosol] + Spermidine [extracellular space] | several | - | - | -
SUCCt2r: Succinate transport via proton symport | H+ [extracellular space] + Succinate [extracellular space] ⇌ H+ [cytosol] + Succinate [cytosol] | several | - | - | -
THMt2: Thiamine transport in via proton symport | H+ [extracellular space] + Thiamin [extracellular space] → H+ [cytosol] + Thiamin [cytosol] | several | - | - | -
UREAt: Urea transport via facilitate diffusion | Urea [extracellular space] ⇌ Urea [cytosol] | several | - | - | -
XANt: Xanthine reversible transport | Xanthine [extracellular space] ⇌ Xanthine [cytosol] | several | - | - | -
ORNt: Ornithine transport via diffusion | Ornithine [extracellular space] ⇌ Ornithine [cytosol] | several | - | HMPREF9709_RS03590 [WP_005398004_1] | -
PTRCORNt7: Putrescine/ornithine antiporter | Ornithine [cytosol] + Putrescine [extracellular space] ⇌ Putrescine [cytosol] + Ornithine [extracellular space] | several | - | HMPREF9709_RS06905 [WP_005398880_1] | -

Genes: ptsP, HMPREF9709_RS04855, HMPREF9709_RS08145, WP_040463916.1, WP_040464030.1, HMPREF9709_RS03590, HMPREF9709_RS08405, HMPREF9709_RS02625, HMPREF9709_RS04945, HMPREF9709_RS05205, HMPREF9709_RS07570, HMPREF9709_RS06905